# Aspergillus fumigatus UD1 v1.0 (AspfumUD1_1)

Carbohydrate-active enzymes of this genome, by CAZy family (JGI protein ids).
Taxonomy ID: 746128
Lineage: cellular organisms; Eukaryota; Opisthokonta; Fungi; Dikarya; Ascomycota; saccharomyceta; Pezizomycotina; leotiomyceta; Eurotiomycetes; Eurotiomycetidae; Eurotiales; Aspergillaceae; Aspergillus; Aspergillus subgen. Fumigati
PMID: 10
Glycoside Hydrolases (GH) in 284 proteins; GlycosylTransferases (GT) in 104 proteins; Polysaccharide Lyases (PL) in 16 proteins; Carbohydrate Esterases (CE) in 26 proteins; Auxiliary Activitys (AA) in 39 proteins; Carbohydrate-Binding Modules (CBM) in 68 proteins

GH1 (5): 642567; 633980; 551345; 590318; 202474
GH2 (6): 620522; 667118; 548981; 634467; 653356; 659737
GH3 (19): 516665; 636685; 666792; 494038; 491355; 634479; 669309; 576925; 542723; 594270; 637904; 631225; 501033; 636984; 602748; 543340; 502225; 571743; 635949
GH5 (12): 582551; 672525; 569479; 538213; 503361; 658391; 630517; 599356; 610983; 503650; 638060; 501756
GH5+CBM1 (2): 630503; 543388
GH7 (2): 390121; 604446
GH7+CBM1 (2): 650869; 672330
GH10 (3): 547510; 634217; 648253
GH10+CBM1 (1): 493854
GH11 (3): 648823; 623631; 649505
GH11+CBM1 (1): 645047
GH12 (4): 539177; 633044; 594729; 372437
GH13 (10): 630189; 666771; 152830; 673826; 590729; 639843; 577449; 659969; 666265; 64966
GH13+CBM20 (1): 483753
GH13+GH133 (1): 632461
GH13+GT5 (3): 487719; 483614; 491329
GH15 (2): 232877; 616226
GH15+CBM20 (3): 652395; 645149; 641358
GH16 (13): 489098; 610477; 585519; 250901; 85055; 672597; 599484; 636105; 611134; 573229; 13254; 566954; 648309
GH17 (5): 566466; 615010; 644989; 500148; 634166
GH18 (9): 158269; 555098; 638203; 595481; 489089; 637280; 370411; 659227; 568065
GH18+CBM18+GH18 (1): 489983
GH18+CBM19 (1): 628884
GH20 (2): 660760; 501162
GH23 (1): 539868
GH25 (3): 227658; 526218; 312609
GH27 (3): 634945; 632541; 504124
GH27+CBM13 (1): 636116
GH27+CBMnc (1): 635185
GH28 (13): 660847; 644743; 503418; 632139; 673035; 628239; 667721; 616071; 614712; 610660; 571910; 599323; 666535
GH28+CBM48+GH13 (1): 636402
GH30 (1): 501903
GH31 (7): 631152; 565368; 487046; 622286; 652403; 485898; 619838
GH32 (3): 393294; 604992; 565757
GH32+CBM38+GH32 (1): 667250
GH33 (1): 311009
GH35 (5): 503922; 631295; 575524; 645009; 494984
GH36 (3): 280994; 666654; 637311
GH37 (1): 497404
GH38 (1): 633363
GH39 (1): 569802
GH43 (12): 645395; 550391; 650873; 624997; 14126; 573597; 54670; 509508; 633436; 642141; 11714; 360728
GH43+CBM35 (2): 637179; 523833
GH43+CBM91 (4): 663459; 657049; 670651; 482358
GH43+CBMnc (1): 18123
GH45+CBM1 (1): 552766
GH47 (6): 657615; 671120; 493514; 485350; 495800; 492961
GH51 (2): 114937; 482167
GH53 (1): 125276
GH54+CBM42 (1): 601735
GH55 (7): 543334; 631471; 570088; 648583; 634234; 175042; 667638
GH55+GHnc (1): 631156
GH62 (1): 668225
GH63 (1): 634798
GH65 (1): 632812
GH67 (1): 314006
GH71 (4): 619982; 630858; 539590; 551491
GH71+CBM24+CBM24+CBM24 (1): 485864
GH72 (3): 205854; 75160; 223645
GH72+CBM43 (4): 637214; 634162; 482504; 480426
GH74+CBM1 (1): 656297
GH75 (4): 210959; 530242; 635040; 616396
GH76 (7): 520816; 631136; 513916; 148547; 596155; 80036; 514244
GH78 (6): 662075; 648301; 502734; 602735; 594133; 161847
GH81 (1): 576394
GH88 (2): 644775; 502818
GH89 (1): 507536
GH92 (5): 637585; 636404; 633448; 486248; 214915
GH93 (3): 371894; 54005; 634192
GH95 (2): 637996; 488990
GH105 (3): 643238; 630087; 664548
GH114 (1): 176368
GH115 (1): 675816
GH125 (1): 659550
GH127 (1): 631977
GH128 (2): 495203; 634208
GH131 (2): 543375; 630018
GH132 (2): 503446; 93427
GH134 (1): 662086
GH135 (3): 598982; 635974; 369988
GH154 (2): 634629; 657234
GH162 (1): 575326
GH172 (1): 667255
GH184 (1): 581467
GHnc (5): 492321; 21971; 588708; 645888; 579786
GT1 (8): 641120; 21062; 548646; 604511; 502657; 610483; 479919; 551398
GT2 (13): 631638; 616478; 570172; 192017; 636603; 488627; 71511; 501015; 572815; 162839; 637967; 564769; 639527
GT3 (1): 638116
GT4 (8): 593782; 548632; 499886; 577908; 634867; 642206; 82682; 523704
GT8 (4): 257025; 615868; 594355; 501686
GT15 (3): 529691; 328758; 636264
GT20 (7): 626315; 482506; 637655; 636079; 634122; 166167; 480658
GT22 (4): 608822; 581382; 631525; 610297
GT24 (1): 641118
GT31 (3): 495787; 310937; 255127
GT32 (6): 568881; 499251; 246150; 501723; 501216; 662097
GT33 (1): 211798
GT34 (2): 630058; 497497
GT35 (1): 485316
GT39 (3): 615467; 632004; 577360
GT41 (1): 483992
GT48 (1): 578432
GT50 (1): 637791
GT57 (2): 598914; 583577
GT58 (1): 653925
GT59 (1): 483837
GT61 (1): 570568
GT62 (3): 495967; 631077; 629976
GT66 (1): 615501
GT69 (3): 500835; 630710; 637556
GT71 (3): 318154; 246711; 648340
GT76 (2): 609644; 642685
GT90 (3): 499724; 566953; 484270
GT91 (1): 539699
GTnc (11): 583361; 174419; 176264; 398; 595823; 494210; 637811; 614606; 666581; 488582; 616483
GTnc+GH74 (1): 552205
PL1 (5): 665821; 330163; 631128; 534616; 572669
PL1+CE15 (1): 663473
PL3 (3): 666341; 502363; 644822
PL4 (3): 656524; 635202; 589961
PL9 (1): 633929
PL20 (1): 500376
PL26 (1): 582191
PL38 (1): 152590
CE1 (1): 660823
CE1+CBM1 (1): 666310
CE4 (2): 612203; 635637
CE5 (4): 651324; 621375; 573941; 610751
CE5+CBM1 (1): 150846
CE8 (3): 175330; 500977; 353932
CE8+CE8+CE8+CE8 (1): 656287
CE9 (1): 500779
CE12 (3): 581526; 208951; 530698
CE16 (2): 534663; 627291
CEnc (3): 631143; 574285; 552266
AA1 (6): 653135; 659483; 659233; 638618; 636003; 631370
AA2 (2): 494318; 284316
AA3 (10): 80035; 643228; 178189; 581732; 632748; 639190; 637955; 534368; 660377; 630063
AA4 (1): 491791
AA6 (1): 644442
AA8+AA3 (2): 565763; 629830
AA9 (4): 480174; 584467; 484903; 635463
AA9+CBM1 (4): 614728; 620355; 228499; 646304
AA11 (3): 663746; 405868; 646330
AA13 (1): 502366
AA14 (1): 509677
AA16 (1): 487089
CBM1 (1): 664611
CBM1+CE16 (1): 660767
CBM1+GH5 (1): 500988
CBM1+GH6 (1): 490761
CBM1+GH62 (1): 631119
CBM14 (1): 629220
CBM18+CBM18+GH18 (1): 543832
CBM18+CE4+CBM18 (1): 634335
CBM18+GH16 (1): 565580
CBM18+GH18+CBM50 (1): 667325
CBM20 (1): 486468
CBM21 (1): 480878
CBM24 (1): 616772
CBM32+AA5 (1): 503473
CBM48 (1): 488163
CBM50 (2): 663841; 664452
CBM50+CBM18+GH18 (1): 666109
CBM50+CBM50 (1): 486993
CBM50+CBM50+CBM18+GH18 (2): 648468; 530009
CBM50+CBM50+CBM50 (1): 409868
CBM63 (1): 613532
CBM66+CBMnc (1): 654876
CBM87+CE18 (1): 598969
CBMnc (1): 579102